MapMan bin: RNA processing > RNA decay > deadenylation-dependent mechanism > mRNA deadenylation
Species: Chondrus crispus
Database: MapMan bin assignment (Mercator4 X4, Ensembl Plants 39)
Identifier: 16.8.3.1
Parent bin: RNA processing > RNA decay > deadenylation-dependent mechanism
Child terms with annotated genes: RNA processing > RNA decay > deadenylation-dependent mechanism > mRNA deadenylation > CCR4-NOT complex (5)

RNA processing > RNA decay > deadenylation-dependent mechanism > mRNA deadenylation > CCR4-NOT complex (5):
CHC_T00006986001 CHC_T00004465001 CHC_T00003011001 CHC_T00006992001 CHC_T00002326001
